A KEGG organism pathway
Organism: Cyclopterus lumpus (lumpfish) (Eukaryotes > Animals > Fishes > other Teleostei)
Genes are placed on KEGG's reference pathway by orthology. The organism may not use every step.

[Interactions and regulation (reference wiring, genes placed by orthology)]
  tgfb1a group (tgfb1a, tgfb2, tgfb5, tgfb3, 117727370 [TGFB3]) activates tgfbr1b group (tgfbr1b, tgfbr2b, tgfbr2l, 117738694 [TGFBR2]).
  tgfbr1b group activates smad2 group (smad2, smad3b, 117736183 [SMAD2], 117728634 [SMAD3]).
  smad2 group induces expression of cdkn2.
  cdkn2 inhibits the complex of cdk4/cdk21/cdk6 + ccnd1 group (ccnd1, ccnd2b, ccnd2a, ccndx, ccnd3, 117732710 [CCND1]).
  The complex of cdk4/cdk21/cdk6 + ccnd1 group inhibits rb1 group (rb1, rbl1, rbl2, 117751419 [RBL1]) by phosphorylation.
  rb1 group inhibits e2f1 group (e2f1, e2f2, e2f3, e2f4, e2f5, 117745283 [transcription factor E2F3], 117748463 [E2F4_5]).
  e2f1 group induces expression of mybl2b and foxm1.
  mybl2b binds lin9 group (lin9, lin37, lin52, lin54, rbbp7, rbbp4, 117725415 [RBBP4]).
  foxm1 binds lin9 group.
  cdk4/cdk21/cdk6 binds ccnd1 group.
  pik3ca group (pik3ca, pik3cd, pik3cb, pik3r3b, pik3r1, pik3r2, 117746514 [PIK3CA_B_D], 117747650 [PIK3CA_B_D], 117729698 [PIK3R1_2_3], 117736025 [PIK3R1_2_3], 117746515 [PIK3R1_2_3]) indirectly inhibits foxo1a group (foxo1a, foxo3b, foxo6b, foxo3a, 117742401 [FOXO1]).
  foxo1a group binds smad2 group.
  117738769 [MHC1] group (117738769 [MHC1], 117738770 [MHC1], 117738771 [MHC1], 117738772 [MHC1], 117738775 [MHC1], 117738776 [MHC1], 117738777 [MHC1], 117739333 [MHC1], 117739375 [MHC1]) indirectly induces expression of cdkn1d/cdkn1a.
  cdkn1d/cdkn1a inhibits the complex of cdk2 + ccne2/ccne1/117739024 [CCNE].
  The complex of cdk2 + ccne2/ccne1/117739024 [CCNE] inhibits rb1 group by phosphorylation.
  sirt1 inhibits foxo3b/foxo6b/foxo3a.
  foxo3b/foxo6b/foxo3a induces expression of cdkn1d/cdkn1a.
  cdkn1d/cdkn1a inhibits the complex of cdk2 + ccna2/ccna1, the complex of cdk2 + ccne2/ccne1/117739024 [CCNE] and the complex of cdk4/cdk21/cdk6 + ccnd1 group.
  The complex of cdk4/cdk21/cdk6 + ccnd1 group inhibits rb1 group by phosphorylation.
  The complex of cdk2 + ccne2/ccne1/117739024 [CCNE] inhibits rb1 group by phosphorylation.
  The complex of cdk2 + ccna2/ccna1 activates mybl2b by phosphorylation.
  ptena/ptenb inhibits Phosphatidylinositol-3,4,5-trisphosphate.
  Phosphatidylinositol-3,4,5-trisphosphate activates akt3b group (akt3b, akt2, akt1, 117742397 [AKT], 117743684 [AKT]).
  akt3b group inhibits foxo3b/foxo6b/foxo3a and tsc1a/tsc1b/tsc2 by phosphorylation.
  tsc1a/tsc1b/tsc2 inhibits rhebl1/rheb.
  rhebl1/rheb activates mtor.
  mtor indirectly activates tp53.
  tp53 induces expression of cdkn1d/cdkn1a.
  The complex of smad2 group + foxo1a group induces expression of cdkn1d/cdkn1a.
  cdk2 binds ccne2/ccne1/117739024 [CCNE].
  kras group (kras, rras2, rras, hrasb, zgc:55558, si:ch73-116o1.2) activates pik3ca group, rassf5 and raf1a.
  kras group activates Hydroxyl radical/Hydrogen peroxide.
  pik3ca group activates Phosphatidylinositol-3,4,5-trisphosphate.
  rassf5 activates hipk2 group (hipk2, hipk1a, hipk3b, si:ch211-160o17.4, 117732600 [HIPK]) and ppp1caa group (ppp1caa, 117727160 [PPP1C], 117736119 [PPP1C], 117747730 [PPP1C], 117749034 [PPP1C], 117751447 [PPP1C]).
  hipk2 group activates tp53 by phosphorylation.
  ppp1caa group activates rb1 group by dephosphorylation.
  raf1a activates map2k1/map2k2a/map2k2b by phosphorylation.
  map2k1/map2k2a/map2k2b activates mapk3/mapk1 by phosphorylation.
  mapk3/mapk1 activates ets1 and mapk12b group (mapk12b, mapk14b, mapk12a, mapk14a, mapk13, 117726208 [P38], zgc:171775) by phosphorylation.
  mapk12b group activates tp53 by phosphorylation.
  tp53 activates gadd45ab group (gadd45ab, gadd45ga, gadd45gb.1, gadd45aa, 117725426 [GADD45], 117730054 [GADD45], 117740536 [GADD45]).
  gadd45ab group inhibits the complex of cdk1 + ccnb1 group (ccnb1, ccnp, ccnb3, 117728654 [CCNB2], 117728839 [CCNB2]).
  Hydroxyl radical/Hydrogen peroxide activates map2k6/117735377 [MAP2K6].
  map2k6/117735377 [MAP2K6] activates mapk12b group by phosphorylation.
  The complex of rassf5 + fbxw11a inhibits mdm2.
  mdm2 inhibits tp53.
  The complex of mre11a + rad50 + nbn binds rad50.
  The complex of mre11a + rad50 + nbn activates atm by phosphorylation.
  atm inhibits sqstm1.
  sqstm1 inhibits gata4.
  gata4 induces expression of traf3ip2a/traf3ip2l/117725122 [TRAF3IP2].
  traf3ip2a/traf3ip2l/117725122 [TRAF3IP2] indirectly activates nfkb1/rela.
  The complex of rad9a/rad9b + rad1 + hus1 binds rad1.
  The complex of rad9a/rad9b + rad1 + hus1 activates atr by phosphorylation.
  atr activates chek1 by phosphorylation.
  atr inhibits sqstm1.
  chek1 activates tp53 by phosphorylation.
  sirt1 inhibits tp53.
  cdk2 binds ccna2/ccna1.
  cdk1 binds ccnb1 group.
  The complex of cdk2 + ccne2/ccne1/117739024 [CCNE] inhibits rb1 group by phosphorylation.
  Sirolimus inhibits mtor.
  mtor inhibits 117736949 [EIF4EBP1]/117740409 [EIF4EBP1] by phosphorylation.
  mapkapk2a/117734039 [MAPKAPK2] inhibits zfp36l1a group (zfp36l1a, zfp36l1b, sb:cb81, zfp36l2, zgc:114130) by phosphorylation.
  The complex of cdk4/cdk21/cdk6 + ccnd1 group inhibits rb1 group by phosphorylation.
  Calcium cation activates calml4a group (calml4a, calm1b, calm3a, calm2a, calm1a, 117730495 [CALM]) and capn1b group (capn1b, capn1, zgc:136872, 117743049 [CAPN1], 117744466 [CAPN1], 117729021 [CAPN2], 117743953 [CAPN2], 117743954 [CAPN2]).
  calml4a group activates ppp3cca group (ppp3cca, ppp3cb, ppp3ccb, ppp3ca, ppp3r1b, 117747723 [PPP3C], 117744259 [PPP3R]).
  ppp3cca group activates nfatc1 group (nfatc1, nfatc2a, nfatc3a, nfatc4, 117728254 [NFATC1], 117731309 [NFATC2], 117732055 [NFATC3]) by dephosphorylation.
  slc25a4/slc25a5/si:dkey-251i10.1 binds the complex of slc25a4/slc25a5/si:dkey-251i10.1 + vdac1 group (vdac1, vdac2, vdac3, 117748799 [VDAC2], zgc:56235) + ppid.

[Genes]
  117725122: adaptor protein CIKS [K21124]
  e2f2 (117725138): transcription factor E2F2 isoform X1 [K09389]
  zfp36l1a (117725185): mRNA decay activator protein ZFP36L1a [K18753]
  lin52 (117725413): protein lin-52 homolog [K21775]
  117725415: histone-binding protein RBBP4 [K10752]
  117725426: growth arrest and DNA damage-inducible protein GADD45 beta-like [K04402]
  zgc:136872 (117725453): calpain-1 catalytic subunit [K01367; EC 3.4.22.52]
  rbbp7 (117725635): histone-binding protein RBBP7 [K10752]
  rras2 (117725949): ras-related protein R-Ras2 isoform X1 [K07830]
  cdkn1d (117725992): cyclin-dependent kinase inhibitor 1D [K06625]
  117726208: mitogen-activated protein kinase 11-like isoform X1 [K04441; EC 2.7.11.24]
  foxm1 (117726281): forkhead box protein M1 [K09406]
  calml4a (117726294): calmodulin-like protein 4a [K02183]
  mapk12b (117726295): mitogen-activated protein kinase 12b isoform X1 [K04441; EC 2.7.11.24]
  ccnd2b (117726348): G1/S-specific cyclin-D2b isoform X1 [K10151]
  mdm2 (117726546): E3 ubiquitin-protein ligase Mdm2 [K06643; EC 2.3.2.27]
  117727160: serine/threonine-protein phosphatase PP1-beta catalytic subunit-like [K06269; EC 3.1.3.16]
  calm1b (117727166): calmodulin-1b [K02183]
  foxo3b (117727187): forkhead box protein O3B [K09408]
  ccnd1 (117727345): G1/S-specific cyclin-D1 [K04503]
  117727370: transforming growth factor beta-3 [K13377]
  gata4 (117727468): transcription factor GATA-4 [K09183]
  lin9 (117727659): protein lin-9 homolog [K21773]
  zfp36l1b (117727684): mRNA decay activator protein ZFP36L1b [K18753]
  traf3ip2a (117727890): adapter protein CIKS [K21124]
  hus1 (117727969): checkpoint protein HUS1 isoform X1 [K10903]
  sb:cb81 (117728068): mRNA decay activator protein ZFP36 [K18753]
  tgfbr2b (117728169): TGF-beta receptor type-2 [K04388; EC 2.7.11.30]
  117728254: nuclear factor of activated T-cells, cytoplasmic 1-like [K04446]
  tgfb2 (117728311): LOW QUALITY PROTEIN: transforming growth factor beta-2 proprotein [K13376]
  117728634: mothers against decapentaplegic homolog 3 [K23605]
  117728654: G2/mitotic-specific cyclin-B2-like isoform X1 [K21770]
  117728839: G2/mitotic-specific cyclin-B2-like isoform X1 [K21770]
  117729021: calpain-2 [K03853; EC 3.4.22.53]
  pik3ca (117729144): phosphatidylinositol 4,5-bisphosphate 3-kinase catalytic subunit alpha isoform isoform X1 [K00922; EC 2.7.1.153]
  tsc2 (117729575): tuberin isoform X1 [K07207]
  igfbp3 (117729588): insulin-like growth factor-binding protein 3 [K10138]
  pik3r3b (117729683): phosphoinositide-3-kinase, regulatory subunit 3b (gamma) isoform X1 [K02649]
  117729698: phosphatidylinositol 3-kinase regulatory subunit gamma-like [K02649]
  map2k2a (117729985): dual specificity mitogen-activated protein kinase kinase 2a [K04369; EC 2.7.12.2]
  117730054: growth arrest and DNA damage-inducible protein GADD45 beta-like [K04402]
  traf3ip2l (117730078): adapter protein CIKS [K21124]
  gadd45ab (117730108): growth arrest and DNA-damage-inducible, alpha, b [K04402]
  capn1b (117730292): calpain-1 catalytic subunit b [K01367; EC 3.4.22.52]
  itpr1b (117730310): inositol 1,4,5-trisphosphate receptor type 1 isoform X1 [K04958]
  mapkapk2a (117730311): MAP kinase-activated protein kinase 2 [K04443; EC 2.7.11.1]
  117730481: voltage-dependent calcium channel L type alpha-1D [K04851]
  117730495: LOW QUALITY PROTEIN: calglandulin-like [K02183]
  si:ch211-160o17.4 (117730556): homeodomain-interacting protein kinase 1 isoform X1 [K08826; EC 2.7.11.1]
  rbl1 (117730559): retinoblastoma-like protein 1 isoform X1 [K04681]
  cdk4 (117730594): LOW QUALITY PROTEIN: cyclin-dependent kinase 4 [K02089; EC 2.7.11.22]
  ccnd3 (117730674): G1/S-specific cyclin-D3 [K10152]
  rassf5 (117730738): ras association domain-containing protein 5 isoform X1 [K08015]
  mybl2b (117730875): v-myb avian myeloblastosis viral oncogene homolog-like 2b [K21769]
  mapk14b (117731084): mitogen-activated protein kinase 14B isoform X1 [K04441; EC 2.7.11.24]
  cdkn1a (117731143): cyclin-dependent kinase inhibitor 1 isoform X1 [K06625]
  117731168: inositol 1,4,5-trisphosphate receptor type 1-like isoform X1 [K04958]
  rhebl1 (117731173): ras homolog, mTORC1 binding like 1 isoform X1 [K07208]
  cdk2 (117731176): cyclin-dependent kinase 2 [K02206; EC 2.7.11.22]
  117731309: nuclear factor of activated T-cells, cytoplasmic 2 [K17332]
  cdkn2 (117731737): cyclin-dependent kinase inhibitor 2A [K04685]
  smad3b (117731879): mothers against decapentaplegic homolog 3b isoform X1 [K23605]
  hipk2 (117731890): homeodomain-interacting protein kinase 2 isoform X1 [K08826; EC 2.7.11.1]
  kras (117731941): GTPase KRas isoform X1 [K07827]
  117732055: nuclear factor of activated T-cells, cytoplasmic 3-like [K17333]
  ccnd2a (117732096): G1/S-specific cyclin-D2a isoform X1 [K10151]
  hrasb (117732119): HRas proto-oncogene, GTPase b [K02833]
  rbl2 (117732247): retinoblastoma-like protein 2 isoform X1 [K16332]
  mapk12a (117732507): mitogen-activated protein kinase 12 isoform X1 [K04441; EC 2.7.11.24]
  e2f4 (117732532): transcription factor E2F4 isoform X1 [K04682]
  117732600: homeodomain-interacting protein kinase 3-like isoform X1 [K08826; EC 2.7.11.1]
  117732710: G1/S-specific cyclin-D1 [K04503]
  akt3b (117732835): RAC-gamma serine/threonine-protein kinase [K04456; EC 2.7.11.1]
  map2k1 (117732847): dual specificity mitogen-activated protein kinase kinase 1 isoform X1 [K04368; EC 2.7.12.2]
  itpr2 (117732901): inositol 1,4,5-trisphosphate receptor type 2 [K04959]
  pik3cd (117732996): phosphatidylinositol 4,5-bisphosphate 3-kinase catalytic subunit delta isoform isoform X1 [K00922; EC 2.7.1.153]
  itpr3 (117733021): inositol 1,4,5-trisphosphate receptor type 3 isoform X1 [K04960]
  hipk1a (117733093): homeodomain-interacting protein kinase 1 isoform X1 [K08826; EC 2.7.11.1]
  nfatc2a (117733100): nuclear factor of activated T-cells, cytoplasmic 2 isoform X1 [K17332]
  zgc:171775 (117733162): STKc_p38 domain-containing protein [K04441; EC 2.7.11.24]
  mtor (117733186): serine/threonine-protein kinase mTOR [K07203; EC 2.7.11.1]
  ppp3r1b (117733200): calcineurin subunit B type 1b [K06268]
  cacna1db (117733217): voltage-dependent L-type calcium channel subunit alpha-1D [K04851]
  e2f1 (117733420): transcription factor E2F1 [K17454]
  slc25a4 (117733756): ADP/ATP translocase 1 [K05863]
  raf1a (117733950): raf-1 proto-oncogene, serine/threonine kinase a isoform X1 [K04366; EC 2.7.11.1]
  mapk14a (117734021): mitogen-activated protein kinase 14A isoform X1 [K04441; EC 2.7.11.24]
  117734039: MAP kinase-activated protein kinase 2-like [K04443; EC 2.7.11.1]
  mapk13 (117734164): mitogen-activated protein kinase 13 [K04441; EC 2.7.11.24]
  ccndx (117734722): cyclin Dx [K10151]
  ppp1caa (117734761): protein phosphatase 1, catalytic subunit, alpha isozyme a [K06269; EC 3.1.3.16]
  rras (117734871): ras-related protein R-Ras [K07830]
  zgc:55558 (117735017): GTPase HRas [K07827]
  cdk21 (117735189): cyclin-dependent kinase 6 [K02091; EC 2.7.11.22]
  117735377: dual specificity mitogen-activated protein kinase kinase 6 isoform X1 [K04433; EC 2.7.12.2]
  mapk3 (117735491): mitogen-activated protein kinase 3 [K04371; EC 2.7.11.24]
  ppp3cca (117735938): protein phosphatase 3, catalytic subunit, gamma isozyme, a isoform X1 [K04348; EC 3.1.3.16]
  117736025: phosphatidylinositol 3-kinase regulatory subunit alpha-like isoform X1 [K02649]
  117736119: serine/threonine-protein phosphatase PP1-gamma catalytic subunit A [K06269; EC 3.1.3.16]
  mapk1 (117736137): mitogen-activated protein kinase 1 [K04371; EC 2.7.11.24]
  117736183: mothers against decapentaplegic homolog 2 [K04500]
  trpv4 (117736243): transient receptor potential cation channel subfamily V member 4 [K04973]
  rad9b (117736288): cell cycle checkpoint control protein RAD9B isoform X1 [K10995]
  vdac3 (117736822): voltage-dependent anion-selective channel protein 3 isoform X1 [K15041]
  gadd45ga (117736875): growth arrest and DNA-damage-inducible, gamma a isoform X1 [K04402]
  tsc1a (117736924): TSC complex subunit 1a [K07206]
  117736949: eukaryotic translation initiation factor 4E-binding protein 1-like [K07205]
  ppid (117737257): peptidyl-prolyl cis-trans isomerase D [K05864; EC 5.2.1.8]
  fbxw11a (117737302): F-box/WD repeat-containing protein 11a isoform X1 [K03362]
  slc25a5 (117737450): ADP/ATP translocase 2 [K05863]
  tgfb5 (117737528): transforming growth factor beta-2 proprotein [K13376]
  sqstm1 (117737603): sequestosome-1 isoform X1 [K14381]
  nfkb1 (117737787): nuclear factor NF-kappa-B p105 subunit [K02580]
  cxcl8a (117737801): interleukin-8 isoform X1 [K10030]
  ccna2 (117737854): cyclin-A2 [K06627]
  ppp3cb (117737855): serine/threonine-protein phosphatase 2B catalytic subunit beta isoform isoform X1 [K04348; EC 3.1.3.16]
  rad9a (117737861): cell cycle checkpoint control protein RAD9A [K10994; EC 3.1.11.2]
  cdk6 (117738587): cyclin-dependent kinase 6 [K02091; EC 2.7.11.22]
  117738694: TGF-beta receptor type-2-like [K04388; EC 2.7.11.30]
  117738769: MHC class I antigen [K06751]
  117738770: MHC class I antigen [K06751]
  117738771: MHC class I antigen [K06751]
  117738772: MHC class I antigen [K06751]
  117738775: MHC class I antigen [K06751]
  117738776: MHC class I antigen [K06751]
  117738777: MHC class I antigen [K06751]
  117739024: G1/S-specific cyclin-E2-like [K06626]
  117739248: interleukin 6 [K05405]
  nfatc1 (117739288): nuclear factor of activated T-cells, cytoplasmic 1 isoform X1 [K04446]
  rbbp4 (117739289): histone-binding protein RBBP4 isoform X1 [K10752]
  117739333: MHC class I antigen [K06751]
  117739375: MHC class I antigen [K06751]
  foxo6b (117739399): forkhead box protein O6b [K09408]
  e2f3 (117739532): transcription factor E2F3 [K06620]
  smad2 (117740118): mothers against decapentaplegic homolog 2 [K04500]
  pik3r1 (117740185): phosphatidylinositol 3-kinase regulatory subunit alpha isoform X1 [K02649]
  rad1 (117740217): cell cycle checkpoint protein RAD1 [K02830; EC 3.1.11.2]
  tsc1b (117740320): TSC complex subunit 1b isoform X1 [K07206]
  zgc:56235 (117740369): voltage-dependent anion-selective channel protein 2 [K15041]
  117740409: eukaryotic translation initiation factor 4E-binding protein 1-like isoform X1 [K07205]
  gadd45gb.1 (117740530): growth arrest and DNA-damage-inducible, gamma b, tandem duplicate 1 [K04402]
  117740536: growth arrest and DNA damage-inducible protein GADD45 gamma-like [K04402]
  ppp3ccb (117740567): protein phosphatase 3, catalytic subunit, gamma isozyme, b [K04348; EC 3.1.3.16]
  lin54 (117740671): protein lin-54 homolog [K21776]
  ccnb1 (117740880): G2/mitotic-specific cyclin-B1 [K05868]
  foxo1a (117741081): forkhead box protein O1-A [K07201]
  ets1 (117741083): protein C-ets-1 isoform X1 [K02678]
  akt2 (117741120): RAC-beta serine/threonine-protein kinase [K04456; EC 2.7.11.1]
  pik3cb (117741125): phosphatidylinositol 4,5-bisphosphate 3-kinase catalytic subunit beta isoform isoform X1 [K00922; EC 2.7.1.153]
  tgfb1a (117741227): transforming growth factor, beta 1a isoform X1 [K13375]
  calm3a (117741237): calmodulin 3a (phosphorylase kinase, delta) isoform X1 [K02183]
  atm (117741262): serine-protein kinase ATM isoform X1 [K04728; EC 2.7.11.1]
  mre11a (117741300): double-strand break repair protein MRE11 [K10865]
  zgc:114130 (117741692): mRNA decay activator protein ZFP36 isoform X1 [K18753]
  ccnp (117741719): cyclin N-terminal domain-containing protein 2 [K21770]
  117742397: RAC-beta serine/threonine-protein kinase-like [K04456; EC 2.7.11.1]
  117742401: forkhead box protein O1-A-like [K07201]
  si:dkey-251i10.1 (117742455): ADP/ATP translocase 2 [K05863]
  rb1 (117742541): LOW QUALITY PROTEIN: retinoblastoma-associated protein [K06618]
  ppp3ca (117742640): serine/threonine-protein phosphatase 2B catalytic subunit alpha isoform isoform X1 [K04348; EC 3.1.3.16]
  ccna1 (117742791): cyclin-A1 [K06627]
  rad50 (117742876): DNA repair protein RAD50 [K10866; EC 3.6.-.-]
  117743049: calpain-1 [K01367; EC 3.4.22.52]
  chek1 (117743221): serine/threonine-protein kinase Chk1 isoform X1 [K02216; EC 2.7.11.1]
  vdac1 (117743293): voltage-dependent anion-selective channel protein 1 [K05862]
  117743684: RAC-gamma serine/threonine-protein kinase isoform X1 [K04456; EC 2.7.11.1]
  ptena (117743829): phosphatase and tensin homolog A isoform X1 [K01110; EC 3.1.3.16, 3.1.3.48, 3.1.3.67]
  mcu (117743902): calcium uniporter protein, mitochondrial isoform X1 [K20858]
  117743953: calpain-2 [K03853; EC 3.4.22.53]
  117743954: calpain-2 [K03853; EC 3.4.22.53]
  calm2a (117743966): calmodulin 2a (phosphorylase kinase, delta) [K02183]
  sirt1 (117744020): NAD-dependent protein deacetylase sirtuin-1 [K11411; EC 2.3.1.286]
  zfp36l2 (117744206): mRNA decay activator protein ZFP36L2 [K18753]
  vdac2 (117744212): voltage-dependent anion-selective channel protein 2 [K15040]
  cdk1 (117744214): cyclin-dependent kinase 1 [K02087; EC 2.7.11.22, 2.7.11.23]
  117744259: calcineurin subunit B type 1-like [K06268]
  117744466: calpain-1 [K01367; EC 3.4.22.52]
  ccne2 (117745136): G1/S-specific cyclin-E2 [K06626]
  lin37 (117745208): protein lin-37 homolog [K21774]
  117745283: transcription factor E2F3-like isoform X1 [K06620]
  nbn (117745643): nibrin [K10867]
  gadd45aa (117745927): growth arrest and DNA-damage-inducible, alpha, a [K04402]
  e2f5 (117745948): transcription factor E2F5 isoform X1 [K04682]
  117746514: phosphatidylinositol 4,5-bisphosphate 3-kinase catalytic subunit alpha isoform [K00922; EC 2.7.1.153]
  117746515: phosphatidylinositol 3-kinase regulatory subunit gamma-like isoform X1 [K02649]
  nfatc4 (117746601): nuclear factor of activated T-cells, cytoplasmic 4 [K17334]
  map2k2b (117746647): LOW QUALITY PROTEIN: dual specificity mitogen-activated protein kinase kinase 2b [K04369; EC 2.7.12.2]
  pik3r2 (117746960): phosphatidylinositol 3-kinase regulatory subunit beta [K02649]
  rheb (117747098): GTP-binding protein Rheb [K07208]
  rela (117747396): transcription factor p65 isoform X1 [K04735]
  117747650: phosphatidylinositol 4,5-bisphosphate 3-kinase catalytic subunit alpha isoform-like isoform X1 [K00922; EC 2.7.1.153]
  tp53 (117747715): cellular tumor antigen p53 [K04451]
  117747723: serine/threonine-protein phosphatase 2B catalytic subunit alpha isoform [K04348; EC 3.1.3.16]
  117747730: serine/threonine-protein phosphatase PP1-beta catalytic subunit [K06269; EC 3.1.3.16]
  cxcl19 (117747746): C-X-C motif chemokine 19 [K10030]
  117747747: interleukin 8 [K10030]
  capn1 (117747843): calpain-1 catalytic subunit isoform X1 [K01367; EC 3.4.22.52]
  serpine1 (117747966): plasminogen activator inhibitor 1 [K03982]
  ccnb3 (117748048): G2/mitotic-specific cyclin-B3 [K21771]
  nfatc3a (117748329): nuclear factor of activated T-cells, cytoplasmic 3 isoform X1 [K17333]
  ptenb (117748371): phosphatidylinositol 3,4,5-trisphosphate 3-phosphatase and dual-specificity protein phosphatase PTEN [K01110; EC 3.1.3.16, 3.1.3.48, 3.1.3.67]
  117748463: transcription factor E2F4-like [K04682]
  trpm7 (117748575): transient receptor potential cation channel subfamily M member 7 isoform X1 [K04982; EC 2.7.11.1]
  map2k6 (117748744): dual specificity mitogen-activated protein kinase kinase 6 [K04433; EC 2.7.12.2]
  117748799: voltage-dependent anion channel protein 2 [K15040]
  ccne1 (117748979): G1/S-specific cyclin-E1 isoform X1 [K06626]
  117749034: serine/threonine-protein phosphatase alpha-2 isoform-like [K06269; EC 3.1.3.16]
  myca (117749293): transcriptional regulator Myc-A [K04377]
  hipk3b (117749329): homeodomain-interacting protein kinase 3 isoform X1 [K08826; EC 2.7.11.1]
  tgfbr1b (117749425): TGF-beta receptor type-1b [K04674; EC 2.7.11.30]
  si:ch73-116o1.2 (117750221): ras-related protein M-Ras [K07831]
  tgfbr2l (117750481): LOW QUALITY PROTEIN: TGF-beta receptor type-2 [K04388; EC 2.7.11.30]
  atr (117751082): serine/threonine-protein kinase ATR [K06640; EC 2.7.11.1]
  foxo3a (117751106): forkhead box protein O3a [K09408]
  calm1a (117751249): calmodulin-1a isoform X1 [K02183]
  akt1 (117751396): RAC-alpha serine/threonine-protein kinase isoform X1 [K04456; EC 2.7.11.1]
  117751419: retinoblastoma-like protein 2 [K04681]
  117751447: serine/threonine-protein phosphatase PP1-beta catalytic subunit-like [K06269; EC 3.1.3.16]
  tgfb3 (117751643): transforming growth factor beta-3 proprotein [K13377]

[Compounds on the reference map, across all species]
Hydrogen peroxide; Calcium cation; Phosphatidylinositol-3,4,5-trisphosphate; Sirolimus; Hydroxyl radical

This pathway is Cellular senescence - Cyclopterus lumpus (lumpfish).
KEGG pathway clum04218
Class: Cellular Processes > Cell growth and death

Cellular senescence is a state of irreversible cellular arrest and can be triggered by a number of factors, such as telomere shortening, oncogene activation, irradiation, DNA damage and oxidative stress. It is characterized by enlarged flattened morphology, senescence-associated beta-galactosidase (SA-b-gal) activity, secretion of inflammatory cytokines, growth factors and matrix metalloproteinases, as part of the senescence-associated secretory phenotype (SASP). Cellular senescence is functionally associated with many biological processes including aging, tumor suppression, placental biology, embryonic development, and wound healing.

[Related pathways]
  Calcium signaling pathway; FoxO signaling pathway; Cell cycle; p53 signaling pathway; mTOR signaling pathway
